AGORA2 Pseudomonas mendocina EGD AQ5: Folate metabolism
Organism: Pseudomonas mendocina EGD AQ5
21 reactions and 21 genes.
Reactions are grouped by the subsystem they have in other AGORA2 strains.

reaction | equation | compartment | EC | gene rule | PMID
4-amino-4-deoxychorismate synthase | chorismate + L-glutamine → 4-amino-4-deoxychorismate + L-glutamate | cytoplasm | 2.6.1.85 | O203_RS35200 or O203_RS35200 or O203_RS0124570 | -
4-aminobenzoate synthase | 4-amino-4-deoxychorismate → 4-Aminobenzoate + H+ + Pyruvate | cytoplasm | 4.1.3.38 | O203_RS44400 or O203_RS33845 | -
dihydropteroate synthase | 2-Amino-4-hydroxy-6-hydroxymethyl-7,8-dihydropteridine + 4-Aminobenzoate → Dihydropteroate + H2O | cytoplasm | 2.5.1.15 | O203_RS39205 | -
dihydrofolate synthase | ATP + Dihydropteroate + L-glutamate → ADP + 7,8-Dihydrofolate + H+ + phosphate | cytoplasm | 6.3.2.12 | O203_RS43160 and O203_RS43160 | -
dihydrofolate reductase | 7,8-Dihydrofolate + NADP+ ⇌ Folate + NADPH | cytoplasm | 1.5.1.3 | O203_RS45150 or O203_RS46525 or O203_RS32155 | -
Dihydrofolate Reductase | 7,8-Dihydrofolate + H+ + NADPH ⇌ NADP+ + 5,6,7,8-Tetrahydrofolate | cytoplasm | 1.5.1.3 | O203_RS45150 or O203_RS46525 or O203_RS32155 | -
TetrahydrofolateL-glutamate gamma-ligase (ADP-forming) | ATP + L-glutamate + 5,6,7,8-Tetrahydrofolate → ADP + H+ + phosphate + Tetrahydrofolyl-[Glu](2) | cytoplasm | 6.3.2.17 | O203_RS43160 and O203_RS43160 | -
dihydropteroate synthase | 2-Amino-4-hydroxy-6-hydroxymethyl-7,8-dihydropteridine diphosphate + 4-Aminobenzoate → Dihydropteroate + Diphosphate | cytoplasm | 2.5.1.15 | O203_RS39205 | -
Folylpolyglutamate Synthetase (10Fthf) | 10-Formyltetrahydrofolate + ATP + 4 L-glutamate → 10-formyltetrahydrofolate-[Glu](5) + ADP + 3 H2O + H+ + phosphate | cytoplasm | 6.3.2.17 | O203_RS43160 and O203_RS43160 | -
alkaline phosphatase (Dihydroneopterin) | 7,8-dihydroneopterin 3-triphosphate(4-) + 3 H2O → Dihydroneopterin + 2 H+ + 3 phosphate | cytoplasm | 3.1.3.1 | O203_RS29380 | -
dihydroneopterin aldolase | Dihydroneopterin → 2-Amino-4-hydroxy-6-hydroxymethyl-7,8-dihydropteridine + glycolaldehyde | cytoplasm | 4.1.2.25 | O203_RS35050 | -
2-amino-4-hydroxy-6-hydroxymethyldihydropteridine diphosphokinase | 2-Amino-4-hydroxy-6-hydroxymethyl-7,8-dihydropteridine + ATP → 2-Amino-4-hydroxy-6-hydroxymethyl-7,8-dihydropteridine diphosphate + AMP + H+ | cytoplasm | 2.7.6.3 | O203_RS39075 or O203_RS35055 | -
5-Formethyltetrahydrofolate Cyclo-Ligase | 5-formyltetrahydrofolate(2-) + ATP → ADP + 5,10-Methenyltetrahydrofolate + phosphate | cytoplasm | 6.3.3.2 | O203_RS27405 | -
Methenyltetrahydrofolate Cyclohydrolase | H2O + 5,10-Methenyltetrahydrofolate ⇌ 10-Formyltetrahydrofolate + H+ | cytoplasm | 3.5.4.9 | O203_RS36175 and O203_RS36175 | -
formyltetrahydrofolate deformylase | 10-Formyltetrahydrofolate + H2O → Formate + H+ + 5,6,7,8-Tetrahydrofolate | cytoplasm | 3.5.1.10 | O203_RS45270 or O203_RS46065 | -
Methylenetetrahydrofolate Dehydrogenase (NADP) | 5,10-Methylenetetrahydrofolate + NADP+ ⇌ 5,10-Methenyltetrahydrofolate + NADPH | cytoplasm | 1.5.1.5 | O203_RS36175 and O203_RS36175 | -
methylenetetrahydrofolate reductase NADPH2 | 5-Methyltetrahydrofolate + NADP+ ⇌ 2 H+ + 5,10-Methylenetetrahydrofolate + NADPH | cytoplasm | 1.5.1.20 | O203_RS27875 | -
GTP 7, 8-8, 9-Dihydrolase | GTP + H2O → Formamidopyrimidine nucleoside triphosphate | cytoplasm | 3.5.4.16 | O203_RS45155 or O203_RS47590 or O203_RS25310 | -
Formamidopyrimidine Nucleoside Triphosphate 7, 8-8, 9-Dihydrolase | Formamidopyrimidine nucleoside triphosphate + H2O → 2,5-Diaminopyrimidine nucleoside triphosphate + Formate + H+ | cytoplasm | 3.5.4.16 | O203_RS45155 or O203_RS47590 or O203_RS25310 | -
GTP 7, 8-8, 9-Dihydrolase | 2,5-Diaminopyrimidine nucleoside triphosphate → 2,5-Diamino-6-(5-triphosphoryl-3,4-trihydroxy-2-oxopentyl)- amino-4-oxopyrimidine | cytoplasm | 3.5.4.16 | O203_RS45155 or O203_RS47590 or O203_RS25310 | -
2-Amino-4-Hydroxy-6- (Erythro-1, 2, 3-Trihydroxypropyl) Dihydropteridine Triphosphate 7, 8-8, 9-Dihydrolase | 7,8-dihydroneopterin 3-triphosphate(4-) + H2O → 2,5-Diamino-6-(5-triphosphoryl-3,4-trihydroxy-2-oxopentyl)- amino-4-oxopyrimidine | cytoplasm | 3.5.4.16 | O203_RS47590 or O203_RS45155 or O203_RS25310 | -